Phenylalanine, tyrosine and tryptophan biosynthesis - Marivirga tractuosa
KEGG pathway mtt00400
Organism: Marivirga tractuosa (Prokaryotes > Bacteria > Bacteroidota > Marivirga)
The steps and any description are KEGG's general ones. This genome's genes are matched to them by orthology.
Class: Metabolism > Amino acid metabolism

## Tryptophan biosynthesis, chorismate => tryptophan (module M00023, complete in this genome)
1. Chorismate => Anthranilate. Chorismate + Ammonia <=> Anthranilate + Pyruvate + H2O (R00985, EC 4.1.3.27). Catalysed by anthranilate synthase component I: Ftrac_1044; anthranilate synthase component II: Ftrac_1043. Alternatively: Chorismate + L-Glutamine <=> Anthranilate + Pyruvate + L-Glutamate (R00986, EC 4.1.3.27). Catalysed by anthranilate synthase component I: Ftrac_1044; anthranilate synthase component II: Ftrac_1043.
2. Anthranilate <=> N-(5-Phospho-D-ribosyl)anthranilate. N-(5-Phospho-D-ribosyl)anthranilate + Diphosphate <=> Anthranilate + 5-Phospho-alpha-D-ribose 1-diphosphate (R01073, EC 2.4.2.18). Catalysed by anthranilate phosphoribosyltransferase: Ftrac_1042.
3. N-(5-Phospho-D-ribosyl)anthranilate <=> 1-(2-Carboxyphenylamino)-1-deoxy-D-ribulose 5-phosphate (R03509, EC 5.3.1.24). Catalysed by phosphoribosylanthranilate isomerase: Ftrac_1040.
4. 1-(2-Carboxyphenylamino)-1-deoxy-D-ribulose 5-phosphate <=> Indoleglycerol phosphate. 1-(2-Carboxyphenylamino)-1-deoxy-D-ribulose 5-phosphate <=> Indoleglycerol phosphate + CO2 + H2O (R03508, EC 4.1.1.48). Catalysed by indole-3-glycerol phosphate synthase: Ftrac_1041.
5. Indoleglycerol phosphate <=> L-Tryptophan. L-Serine + Indoleglycerol phosphate <=> L-Tryptophan + D-Glyceraldehyde 3-phosphate + H2O (R02722, EC 4.2.1.20). Catalysed by tryptophan synthase alpha chain: Ftrac_1038; tryptophan synthase beta chain: Ftrac_1039.

## Shikimate pathway, phosphoenolpyruvate + erythrose-4P => chorismate (module M00022, partly present)
1. Phosphoenolpyruvate + D-Erythrose 4-phosphate => 2-Dehydro-3-deoxy-D-arabino-heptonate 7-phosphate. Phosphoenolpyruvate + D-Erythrose 4-phosphate + H2O <=> 2-Dehydro-3-deoxy-D-arabino-heptonate 7-phosphate + Orthophosphate (R01826, EC 2.5.1.54). Catalysed by 3-deoxy-7-phosphoheptulonate synthase: Ftrac_1037.
2. 2-Dehydro-3-deoxy-D-arabino-heptonate 7-phosphate => 3-Dehydroquinate. 2-Dehydro-3-deoxy-D-arabino-heptonate 7-phosphate <=> 3-Dehydroquinate + Orthophosphate (R03083, EC 4.2.3.4). Catalysed by 3-dehydroquinate synthase: Ftrac_1265.
3. 3-Dehydroquinate <=> 3-Dehydroshikimate. 3-Dehydroquinate <=> 3-Dehydroshikimate + H2O (R03084, EC 4.2.1.10). Catalysed by 3-dehydroquinate dehydratase II: Ftrac_0850.
4. 3-Dehydroshikimate <=> Shikimate. Reaction R02413. No gene is listed for this step.
5. Shikimate => Shikimate 3-phosphate. ATP + Shikimate <=> ADP + Shikimate 3-phosphate (R02412, EC 2.7.1.71). Catalysed by shikimate kinase: Ftrac_3716.
6. Shikimate 3-phosphate <=> 5-O-(1-Carboxyvinyl)-3-phosphoshikimate. Phosphoenolpyruvate + Shikimate 3-phosphate <=> Orthophosphate + 5-O-(1-Carboxyvinyl)-3-phosphoshikimate (R03460, EC 2.5.1.19). Catalysed by 3-phosphoshikimate 1-carboxyvinyltransferase: Ftrac_1267.
7. 5-O-(1-Carboxyvinyl)-3-phosphoshikimate => Chorismate. 5-O-(1-Carboxyvinyl)-3-phosphoshikimate <=> Chorismate + Orthophosphate (R01714, EC 4.2.3.5). Catalysed by chorismate synthase: Ftrac_2969.

## Phenylalanine biosynthesis, chorismate => phenylpyruvate => phenylalanine (module M00024, partly present)
1. Chorismate <=> Prephenate (R01715, EC 5.4.99.5). Catalysed by chorismate mutase: Ftrac_1257, Ftrac_1264.
2. Prephenate => Phenylpyruvate. Prephenate <=> Phenylpyruvate + H2O + CO2 (R01373, EC 4.2.1.51). Catalysed by prephenate dehydratase: Ftrac_1258.
3. Phenylpyruvate <=> L-Phenylalanine. L-Phenylalanine + 2-Oxoglutarate <=> Phenylpyruvate + L-Glutamate (R00694, EC 2.6.1.1, 2.6.1.9). Catalysed by aspartate aminotransferase: Ftrac_1765; histidinol-phosphate aminotransferase: Ftrac_0077.

## Tyrosine biosynthesis, chorismate => HPP => tyrosine (module M00025, partly present)
1. Chorismate <=> Prephenate. Reaction R01715 (Ftrac_1257, Ftrac_1264), as in step 1 of module M00024.
2. Prephenate <=> 3-(4-Hydroxyphenyl)pyruvate. Prephenate + NAD+ <=> 3-(4-Hydroxyphenyl)pyruvate + CO2 + NADH + H+ (R01728, EC 1.3.1.12). Catalysed by prephenate dehydrogenase: Ftrac_0293.
3. 3-(4-Hydroxyphenyl)pyruvate <=> L-Tyrosine. L-Tyrosine + 2-Oxoglutarate <=> 3-(4-Hydroxyphenyl)pyruvate + L-Glutamate (R00734, EC 2.6.1.1, 2.6.1.9). Catalysed by aspartate aminotransferase: Ftrac_1765; histidinol-phosphate aminotransferase: Ftrac_0077.

## Further reactions
  L-Arogenate => L-Phenylalanine. L-Arogenate <=> L-Phenylalanine + H2O + CO2 (R00691, EC 4.2.1.51). Catalysed by prephenate dehydratase: Ftrac_1258.
  Indoleglycerol phosphate <=> Indole. Indoleglycerol phosphate <=> Indole + D-Glyceraldehyde 3-phosphate (R02340, EC 4.2.1.20). Catalysed by tryptophan synthase alpha chain: Ftrac_1038; tryptophan synthase beta chain: Ftrac_1039.
  Indole => L-Tryptophan. L-Serine + Indole <=> L-Tryptophan + H2O (R00674, EC 4.2.1.20). Catalysed by tryptophan synthase alpha chain: Ftrac_1038; tryptophan synthase beta chain: Ftrac_1039.
  L-Phenylalanine => L-Tyrosine. Tetrahydrobiopterin + L-Phenylalanine + Oxygen <=> Dihydrobiopterin + L-Tyrosine + H2O (R01795, EC 1.14.16.1). Catalysed by phenylalanine-4-hydroxylase: Ftrac_1424.

## Modules complete in this genome
  Tryptophan biosynthesis, chorismate => tryptophan (M00023)
